# Carbohydrate metabolism > sucrose metabolism > regulation of sucrose/starch partitioning > bifunctional 6-phosphofructo-2-kinase and fructose-2,6-bisphosphatase

Organism: Punica granatum
Source: MapMan bin assignment (PLAZA 5.0)

Genes assigned to this bin (1):
- PGR119G0996

Identifier: 3.1.5.1
Parent bin: Carbohydrate metabolism > sucrose metabolism > regulation of sucrose/starch partitioning
